Organism: Hansschlegelia zhihuaiae. Proteins placed by automatic annotation (unreviewed entries).

Sub-pathway: L-homocysteine from S-adenosyl-L-homocysteine
Step 1 of 1: adenosylhomocysteinase (EC 3.13.2.1). Genes: ahcY (EK403_14235, A0A4Q0MH55)
  S-adenosyl-L-homocysteine + H2O = L-homocysteine + adenosine [RHEA:21708]

Pathway: L-homocysteine biosynthesis (amino-acid biosynthesis) in Hansschlegelia zhihuaiae.
